Organism: Homo sapiens
Modification: phosphorylation
Evidence: text mining, prediction, high-throughput screens or automatic expansion of pathway diagrams; not curated as such by hand; the effect may be indirect

Proteins and sites reported downstream:
1. RANBP1: Ser60 [RLIMS-P; PMID 28358001]
2. [this protein]: Thr739 [REACH; PMID 23389038]

Upstream protein: SP1
Protein name: Transcription factor Sp1